EIF5A hypusination in Nematocida displodere

Class: Protein modification. Proteins placed by automatic annotation (unreviewed entries).

Member: deoxyhypusine monooxygenase (EC 1.14.99.29). Genes: LIA1 (NEDG_02005, A0A177EET1)
  [eIF5A protein]-deoxyhypusine + AH2 + O2 = [eIF5A protein]-hypusine + A + H2O [RHEA:14101]
